Siroheme biosynthesis in Pseudobacteriovorax antillogorgiicola

Class: Porphyrin-containing compound metabolism. Proteins placed by automatic annotation (unreviewed entries).

Other members. Genes: SAMN06296036_11263 (A0A1Y6C157), SAMN06296036_13227 (A0A1Y6CNC1)
